Fructose and mannose metabolism - Cohnella herbarum
KEGG pathway cheb00051
Organism: Cohnella herbarum (Prokaryotes > Bacteria > Bacilli > Cohnella)
Genes are placed on KEGG's reference pathway by orthology. The organism may not use every step.
Class: Metabolism > Carbohydrate metabolism

GDP-D-Rha biosynthesis, GDP-Man => GDP-D-Rha (module M01018, complete in this genome):
1) GDP-mannose => GDP-4-dehydro-6-deoxy-D-mannose. GDP-mannose <=> GDP-4-dehydro-6-deoxy-D-mannose + H2O (R00888, EC 4.2.1.47). Catalysed by GDPmannose 4,6-dehydratase: gmd (HH215_19880), gmd (HH215_31070).
2) GDP-4-dehydro-6-deoxy-D-mannose <=> GDP-6-deoxy-D-mannose. GDP-6-deoxy-D-mannose + NAD+ <=> GDP-4-dehydro-6-deoxy-D-mannose + NADH + H+ (R03397, EC 1.1.1.281). Catalysed by GDP-4-dehydro-6-deoxy-D-mannose reductase: HH215_19395. Alternatively: GDP-6-deoxy-D-mannose + NADP+ <=> GDP-4-dehydro-6-deoxy-D-mannose + NADPH + H+ (R03399, EC 1.1.1.281). Catalysed by GDP-4-dehydro-6-deoxy-D-mannose reductase: HH215_19395.

GDP-Man biosynthesis, Fru-6P => GDP-Man (module M01000, partly present):
1) D-Fructose 6-phosphate <=> D-Mannose 6-phosphate. D-Mannose 6-phosphate <=> D-Fructose 6-phosphate (R00772, EC 5.3.1.8). Catalysed by mannose-6-phosphate isomerase: HH215_32805.
2) D-Mannose 6-phosphate <=> D-Mannose 1-phosphate. Reaction R01818. No gene is listed for this step.
3) D-Mannose 1-phosphate => GDP-mannose. GTP + D-Mannose 1-phosphate <=> Diphosphate + GDP-mannose (R00885, EC 2.7.7.13). Catalysed by mannose-1-phosphate guanylyltransferase: HH215_15070; mannose-1-phosphate guanylyltransferase: HH215_31085.

Further reactions:
* GDP-4-dehydro-6-deoxy-D-mannose => GDP-L-fucose. GDP-L-fucose + NADP+ <=> GDP-4-dehydro-6-deoxy-D-mannose + NADPH + H+ (R05692, EC 1.1.1.271). Catalysed by GDP-L-fucose synthase: HH215_19875, HH215_31065.
* D-Fructose => D-Fructose 6-phosphate. ATP + D-Fructose <=> ADP + D-Fructose 6-phosphate (R00760, EC 2.7.1.4). Catalysed by fructokinase: HH215_12260, HH215_17825, HH215_25445.
* D-Fructose 6-phosphate => D-Fructose 1,6-bisphosphate. ATP + D-Fructose 6-phosphate <=> ADP + D-Fructose 1,6-bisphosphate (R00756, EC 2.7.1.11). Catalysed by 6-phosphofructokinase 1: pfkA (HH215_00710).
* D-Fructose 1,6-bisphosphate => D-Fructose 6-phosphate. D-Fructose 1,6-bisphosphate + H2O <=> D-Fructose 6-phosphate + Orthophosphate (R00762, EC 3.1.3.11). Catalysed by fructose-1,6-bisphosphatase II: glpX (HH215_05020).
* D-Fructose 1,6-bisphosphate <=> D-Glyceraldehyde 3-phosphate. D-Fructose 1,6-bisphosphate <=> Glycerone phosphate + D-Glyceraldehyde 3-phosphate (R01068, EC 4.1.2.13). Catalysed by fructose-bisphosphate aldolase, class II: fba (HH215_25550), HH215_30885, HH215_31560.
* D-Glyceraldehyde 3-phosphate <=> Glycerone phosphate (R01015, EC 5.3.1.1). Catalysed by triosephosphate isomerase (TIM): HH215_25830.
* D-Fructose 1-phosphate <=> Glycerone phosphate + D-Glyceraldehyde (R02568, EC 4.1.2.13). Catalysed by fructose-bisphosphate aldolase, class II: fba, HH215_30885, HH215_31560.
* L-Rhamnose <=> L-Rhamnulose (R02437, EC 5.3.1.14). Catalysed by L-rhamnose isomerase: rhaA (HH215_05035); L-rhamnose isomerase / sugar isomerase: rhaI (HH215_28970).
* L-Rhamnulose => L-Rhamnulose 1-phosphate. ATP + L-Rhamnulose <=> ADP + L-Rhamnulose 1-phosphate (R03014, EC 2.7.1.5). Catalysed by rhamnulokinase: HH215_02720, HH215_05040.
* L-Rhamnofuranose => L-Rhamnono-1,4-lactone. L-Rhamnofuranose + NAD+ <=> L-Rhamnono-1,4-lactone + NADH + H+ (R03942, EC 1.1.1.173). Catalysed by L-rhamnose 1-dehydrogenase: HH215_02220, HH215_18270.
* D-Sorbitol <=> D-Fructose. D-Sorbitol + NAD+ <=> D-Fructose + NADH + H+ (R00875, EC 1.1.1.14). Catalysed by L-iditol 2-dehydrogenase: HH215_22700.
* alpha-D-Glucose <=> D-Fructose (R00878, EC 5.3.1.5). Catalysed by xylose isomerase: xylA (HH215_17660).
* D-Sorbitol => alpha-D-Glucose. D-Sorbitol + Oxygen <=> alpha-D-Glucose + Hydrogen peroxide (R11620, EC 1.1.3.41). Catalysed by alditol oxidase: HH215_15340.
* L-Fucose <=> L-Fuculose (R03163, EC 5.3.1.25, 5.3.1.3). Catalysed by L-fucose/D-arabinose isomerase: HH215_02710.
* L-Fuculose 1-phosphate => (S)-Lactaldehyde + Glycerone phosphate. L-Fuculose 1-phosphate <=> Glycerone phosphate + (S)-Lactaldehyde (R02262, EC 4.1.2.17). Catalysed by L-fuculose-phosphate aldolase: HH215_02715, HH215_34115.
* D-Allose 6-phosphate <=> D-Allulose 6-phosphate (R09030, EC 5.3.1.6). Catalysed by ribose 5-phosphate isomerase B: rpiB (HH215_08365).
* L-Fucono-1,5-lactone => L-Fuconate. L-Fucono-1,5-lactone + H2O <=> L-Fuconate (R10689, EC 3.1.1.120). Catalysed by L-fucono-1,5-lactonase: HH215_08265, HH215_29165.
* alpha-L-Fucopyranose <=> beta-L-Fucopyranose (R10764, EC 5.1.3.29). Catalysed by L-fucose mutarotase: HH215_02725.
* L-Rhamnose => L-Rhamnono-1,4-lactone. L-Rhamnose + NADP+ <=> L-Rhamnono-1,4-lactone + NADPH + H+ (R10788, EC 1.1.1.377, 1.1.1.378). Catalysed by L-rhamnose 1-dehydrogenase: HH215_02220, HH215_18270.
* L-Rhamnose => L-Rhamnono-1,4-lactone. L-Rhamnose + NAD+ <=> L-Rhamnono-1,4-lactone + NADH + H+ (R10995, EC 1.1.1.378). Catalysed by L-rhamnose 1-dehydrogenase: HH215_02220, HH215_18270.

Modules complete in this genome:
* GDP-L-Fuc biosynthesis, GDP-Man => GDP-L-Fuc (M01016)
* GDP-D-Rha biosynthesis, GDP-Man => GDP-D-Rha (M01018)
